KBase model GCF_000013725.1: Histidine metabolism
Organism: Methanococcoides burtonii DSM 6242
10 reactions and 10 genes.
The model file names no subsystems; reactions are grouped by the subsystem or pathway that their identifiers have in BiGG, VMH, KEGG or MetaCyc, so a group may be only a fragment of its pathway.

1. 5-Amino-2-oxopentanoate:2-oxoglutarate aminotransferase, EC 2.6.1.9
   2-Oxoglutarate + L-histidinol-phosphate <-> L-Glutamate + imidazole acetol-phosphate  (cytosol)
   Genes: MBUR_RS02175 and hisC [MBUR_RS11370]

2. 1-(5-phospho-D-ribosyl)-ATP:diphosphate phospho-alpha-D-ribosyl-transferase, EC 2.4.2.17
   ATP + PRPP -> PPi + H+ + Phosphoribosyl-ATP  (cytosol)
   Genes: hisG [MBUR_RS06855]

3. Phosphoribosyl-ATP pyrophosphohydrolase, EC 3.6.1.31
   H2O + Phosphoribosyl-ATP -> PPi + 2 H+ + Phosphoribosyl-AMP  (cytosol)
   Genes: hisE [MBUR_RS09755] and hisI [MBUR_RS09265]

4. 1-(5-phospho-D-ribosyl)-AMP 1,6-hydrolase, EC 3.5.4.19
   H2O + Phosphoribosyl-AMP <-> phosphoribosylformiminoaicar-phosphate  (cytosol)
   Genes: hisE [MBUR_RS09755] and hisI [MBUR_RS09265]

5. N-(5'-Phospho-D-ribosylformimino)-5-amino-1- (5''-phospho-D-ribosyl)-4-imidazolecarboxamide ketol-isomerase, EC 5.3.1.16
   H+ + phosphoribosylformiminoaicar-phosphate <-> phosphoribulosylformimino-AICAR-phosphate  (cytosol)
   Genes: hisA [MBUR_RS06860]

6. Imidazole-glycerol-3-phosphate synthase, EC 2.4.2.-, 4.1.3.-, 4.3.2.10
   L-Glutamine + phosphoribulosylformimino-AICAR-phosphate -> L-Glutamate + 2 H+ + D-erythro-imidazol-glycerol-phosphate + AICAR  (cytosol)
   Genes: hisH [MBUR_RS09320] and hisF [MBUR_RS09615]

7. D-erythro-1-(Imidazol-4-yl)glycerol 3-phosphate hydro-lyase, EC 4.2.1.19
   D-erythro-imidazol-glycerol-phosphate -> H2O + imidazole acetol-phosphate  (cytosol)
   Genes: hisB [MBUR_RS06865]

8. L-Histidinol-phosphate phosphohydrolase, EC 3.1.3.15
   H2O + L-histidinol-phosphate -> Phosphate + L-Histidinol  (cytosol)

9. L-Histidinol:NAD+ oxidoreductase, EC 1.1.1.23
   NAD + L-Histidinol <-> NADH + H+ + L-Histidinal  (cytosol)
   Genes: hisD [MBUR_RS05680]

10. L-Histidinal:NAD+ oxidoreductase, EC 1.1.1.23
   H2O + NAD + L-Histidinal -> NADH + 2 H+ + L-Histidine  (cytosol)
   Genes: hisD [MBUR_RS05680]